Pathway: Nicotinate and nicotinamide metabolism - Citrobacter braakii
KEGG pathway cbra00760
Organism: Citrobacter braakii (Prokaryotes > Bacteria > Enterobacteria > Citrobacter)
The steps and any description are KEGG's general ones. This genome's genes are matched to them by orthology.
Class: Metabolism > Metabolism of cofactors and vitamins

NAD biosynthesis, aspartate => quinolinate => NAD (module M00115, complete in this genome)
Step 1: L-Aspartate => Iminoaspartate. L-Aspartate + Oxygen <=> Iminoaspartate + Hydrogen peroxide (R00481, EC 1.4.3.16). Catalysed by L-aspartate oxidase: A6J81_23470.
Step 2: Iminoaspartate => Quinolinate. Quinolinate + 2 H2O + Orthophosphate <=> Iminoaspartate + Glycerone phosphate (R04292, EC 2.5.1.72). Catalysed by quinolinate synthase: A6J81_09250.
Step 3: Quinolinate => Nicotinate D-ribonucleotide. Nicotinate D-ribonucleotide + Diphosphate + CO2 <=> Quinolinate + 5-Phospho-alpha-D-ribose 1-diphosphate (R03348, EC 2.4.2.19). Catalysed by nicotinate-nucleotide pyrophosphorylase (carboxylating): A6J81_12845.
Step 4: Nicotinate D-ribonucleotide <=> Deamino-NAD+. ATP + Nicotinate D-ribonucleotide <=> Diphosphate + Deamino-NAD+ (R03005, EC 2.7.7.1, 2.7.7.18). Catalysed by nicotinate-nucleotide adenylyltransferase: A6J81_09875; HTH-type transcriptional regulator, transcriptional repressor of NAD biosynthesis genes: A6J81_13515.
Step 5: Deamino-NAD+ => NAD+. ATP + Deamino-NAD+ + Ammonia <=> AMP + Diphosphate + NAD+ (R00189, EC 6.3.1.5). Catalysed by NAD+ synthase: nadE (A6J81_02710).

Further reactions
  Succinate semialdehyde => Succinate. Succinate semialdehyde + NAD+ + H2O <=> Succinate + NADH + H+ (R00713, EC 1.2.1.16, 1.2.1.24). Catalysed by succinate-semialdehyde dehydrogenase / glutarate-semialdehyde dehydrogenase: A6J81_22940; succinate-semialdehyde dehydrogenase: A6J81_04085.
  Succinate semialdehyde => Succinate. Succinate semialdehyde + NADP+ + H2O <=> Succinate + NADPH + H+ (R00714, EC 1.2.1.16, 1.2.1.79). Catalysed by succinate-semialdehyde dehydrogenase / glutarate-semialdehyde dehydrogenase: A6J81_22940; succinate-semialdehyde dehydrogenase: A6J81_04085.
  Nicotinate D-ribonucleotide <=> Nicotinate. Nicotinate D-ribonucleotide + Diphosphate + ADP + Orthophosphate <=> Nicotinate + 5-Phospho-alpha-D-ribose 1-diphosphate + ATP + H2O + H+ (R01724, EC 6.3.4.21). Catalysed by nicotinate phosphoribosyltransferase: pncB (A6J81_08110).
  Nicotinate D-ribonucleotide => Nicotinate D-ribonucleoside. Nicotinate D-ribonucleotide + H2O <=> Nicotinate D-ribonucleoside + Orthophosphate (R03346, EC 3.1.3.5). Catalysed by 5'-nucleotidase: A6J81_09740; 5'/3'-nucleotidase: A6J81_22265; 5'-nucleotidase / UDP-sugar diphosphatase: ushA (A6J81_10760).
  Nicotinate D-ribonucleoside <=> Nicotinate. Nicotinate D-ribonucleoside + Orthophosphate <=> Nicotinate + alpha-D-Ribose 1-phosphate + H+ (R02295, EC 2.4.2.1). Catalysed by purine-nucleoside phosphorylase: A6J81_24290; purine-nucleoside phosphorylase: deoD (A6J81_07710), deoD (A6J81_13545).
  Deamino-NAD+ => Nicotinate D-ribonucleotide. Deamino-NAD+ + H2O <=> AMP + Nicotinate D-ribonucleotide (R03004, EC 3.6.1.22, 3.6.1.9). Catalysed by NAD+ diphosphatase: A6J81_15705; nucleoside triphosphate diphosphatase: A6J81_22160.
  Nicotinamide => Nicotinate. Nicotinamide + H2O <=> Nicotinate + Ammonia (R01268, EC 3.5.1.19). Catalysed by nicotinamidase/pyrazinamidase: A6J81_02560.
  NAD+ => Nicotinamide D-ribonucleotide. NAD+ + H2O <=> AMP + Nicotinamide D-ribonucleotide (R00103, EC 3.6.1.22, 3.6.1.9). Catalysed by NAD+ diphosphatase: A6J81_15705; nucleoside triphosphate diphosphatase: A6J81_22160.
  Nicotinamide D-ribonucleotide <=> NAD+. ATP + Nicotinamide D-ribonucleotide <=> Diphosphate + NAD+ (R00137, EC 2.7.7.1, 2.7.7.18). Catalysed by nicotinate-nucleotide adenylyltransferase: A6J81_09875; HTH-type transcriptional regulator, transcriptional repressor of NAD biosynthesis genes: A6J81_13515.
  NAD+ => NADP+. ATP + NAD+ <=> ADP + NADP+ (R00104, EC 2.7.1.23). Catalysed by NAD+ kinase: A6J81_23290.
  NAD+ <=> NADP+. NADPH + NAD+ <=> NADP+ + NADH (R00112, EC 1.6.1.1). Catalysed by NAD(P) transhydrogenase: A6J81_15895.
  NAD+ => Nicotinamide. NAD+ + Histone N6-acetyl-L-lysine + H2O <=> Nicotinamide + Histone-L-lysine + O-Acetyl-ADP-ribose + H+ (R10633, EC 2.3.1.286). Catalysed by NAD-dependent protein deacetylase/lipoamidase: A6J81_06840.
  NAD+ => Nicotinamide. NAD+ + Protein N6-acetyl-L-lysine + H2O <=> Nicotinamide + Protein lysine + O-Acetyl-ADP-ribose + H+ (R10634, EC 2.3.1.286). Catalysed by NAD-dependent protein deacetylase/lipoamidase: A6J81_06840.
  NAD+ <=> NADP+. NADPH + NAD+ + H+ <=> NADP+ + NADH + H+ (R13176, EC 7.1.1.1). Catalysed by proton-translocating NAD(P)+ transhydrogenase subunit alpha: pntA (A6J81_03785); proton-translocating NAD(P)+ transhydrogenase subunit beta: A6J81_03790.
  Nicotinamide D-ribonucleotide <=> Nicotinamide. Nicotinamide D-ribonucleotide + Diphosphate <=> Nicotinamide + 5-Phospho-alpha-D-ribose 1-diphosphate (R01271, EC 2.4.2.12). Catalysed by nicotinamide phosphoribosyltransferase: A6J81_19140.
  Nicotinamide D-ribonucleotide => Nicotinate D-ribonucleotide. Nicotinamide D-ribonucleotide + H2O <=> Nicotinate D-ribonucleotide + Ammonia (R02322, EC 3.5.1.42). Catalysed by nicotinamide-nucleotide amidase: A6J81_22725.
  Nicotinamide D-ribonucleotide => Nicotinamide-beta-riboside. Nicotinamide D-ribonucleotide + H2O <=> Nicotinamide-beta-riboside + Orthophosphate (R02323, EC 3.1.3.5). Catalysed by 5'-nucleotidase: A6J81_09740; 5'/3'-nucleotidase: A6J81_22265; 5'-nucleotidase / UDP-sugar diphosphatase: ushA.
  Nicotinamide-beta-riboside <=> Nicotinamide. Nicotinamide-beta-riboside + Orthophosphate <=> Nicotinamide + alpha-D-Ribose 1-phosphate (R02294, EC 2.4.2.1). Catalysed by purine-nucleoside phosphorylase: A6J81_24290; purine-nucleoside phosphorylase: deoD.
  Nicotinamide-beta-riboside => Nicotinamide D-ribonucleotide. ATP + Nicotinamide-beta-riboside <=> ADP + Nicotinamide D-ribonucleotide (R02324, EC 2.7.1.22). Catalysed by HTH-type transcriptional regulator, transcriptional repressor of NAD biosynthesis genes: A6J81_13515.

Modules complete in this genome
  NAD biosynthesis, aspartate => quinolinate => NAD (M00115)
